Chorismate biosynthesis in Serendipita vermifera MAFF 305830

Class: Metabolic intermediate biosynthesis. Proteins placed by automatic annotation (unreviewed entries).

Sub-pathway: chorismate from D-erythrose 4-phosphate and phosphoenolpyruvate
Step 1 of 7: 3-deoxy-7-phosphoheptulonate synthase (EC 2.5.1.54). Genes: M408DRAFT_327982 (A0A0C3BI16)
  D-erythrose 4-phosphate + phosphoenolpyruvate + H2O = 7-phospho-2-dehydro-3-deoxy-D-arabino-heptonate + phosphate [RHEA:14717]
Step 6 of 7: 3-phosphoshikimate 1-carboxyvinyltransferase (EC 2.5.1.19); 3-dehydroquinate synthase (EC 4.2.3.4); 3-dehydroquinate dehydratase (EC 4.2.1.10); shikimate dehydrogenase (NADP(+)) (EC 1.1.1.25); shikimate kinase (EC 2.7.1.71). Genes: M408DRAFT_329534 (A0A0C2WPM5)
  3-phosphoshikimate + phosphoenolpyruvate = 5-O-(1-carboxyvinyl)-3-phosphoshikimate + phosphate [RHEA:21256]
  7-phospho-2-dehydro-3-deoxy-D-arabino-heptonate = 3-dehydroquinate + phosphate [RHEA:21968]
  3-dehydroquinate = 3-dehydroshikimate + H2O [RHEA:21096]
  shikimate + NADP(+) = 3-dehydroshikimate + NADPH + H(+) [RHEA:17737]
  shikimate + ATP = 3-phosphoshikimate + ADP + H(+) [RHEA:13121]
Step 7 of 7: chorismate synthase (EC 4.2.3.5). Genes: M408DRAFT_325554 (A0A0C2X7I0)
  5-O-(1-carboxyvinyl)-3-phosphoshikimate = chorismate + phosphate [RHEA:21020]
